RNA degradation - Atrimonas thermophila
KEGG pathway atho03018
Organism: Atrimonas thermophila (Prokaryotes > Bacteria > Atribacterota > Atrimonas)
The steps and any description are KEGG's general ones. This genome's genes are matched to them by orthology.
Class: Genetic Information Processing > Folding, sorting and degradation

The correct processing, quality control and turnover of cellular RNA molecules are critical to many aspects in the expression of genetic information. In eukaryotes, two major pathways of mRNA decay exist and both pathways are initiated by poly(A) shortening of the mRNA. In the 5' to 3' pathway, this is followed by decapping which then permits the 5' to 3' exonucleolytic degradation of transcripts. In the 3' to 5' pathway, the exosome, a large multisubunit complex, plays a key role. The exosome exists in archaeal cells, too. In bacteria, endoribonuclease E, a key enzyme involved in RNA decay and processing, organizes a protein complex called degradosome. RNase E or R interacts with the phosphate-dependent exoribonuclease polynucleotide phosphorylase, DEAD-box helicases, and additional factors in the RNA-degrading complex.

Genes
* eno (M15_21350): (GenBank) phosphopyruvate hydratase [K01689; EC 4.2.1.11]
* M15_07600: polyribonucleotide nucleotidyltransferase [K00962; EC 2.7.7.8]
* rho (M15_11780): (GenBank) transcription termination factor Rho [K03628]
* rny (M15_07520): (GenBank) ribonuclease Y [K18682; EC 3.1.-.-]
* dnaK (M15_10430): (GenBank) molecular chaperone DnaK [K04043]
* groL_1 (M15_01960): (GenBank) chaperonin GroEL [K04077; EC 5.6.1.7]
* groL_2 (M15_08050): (GenBank) chaperonin GroEL [K04077; EC 5.6.1.7]
